Organism: Musa acuminata
Source: MapMan bin assignment (PLAZA 5.0)

Genes assigned to this bin (4):
Ma02_g10250, Ma03_g08060, Ma08_g15400, Ma09_g24930

MapMan bin: Protein homeostasis > proteolysis > serine-type peptidase activities > chloroplast Clp-type protease complex > non-proteolytic core component ClpR
Identifier: 19.4.2.9.2
Parent bin: Protein homeostasis > proteolysis > serine-type peptidase activities > chloroplast Clp-type protease complex
